One subsystem of phaeogem Laminaria digitata MALE, a genome-scale metabolic model of Laminaria digitata: 3 reactions and 11 genes.

1. UDP-N-acetylglucosamine:undecaprenylphosphate N-acetylglucosamine -1-phosphate transferase
   UDP-N-acetyl-α-D-glucosamine + di-trans,octa-cis-undecaprenyl phosphate -> α-D-GlcNAc-PP-Und + UMP  (cytosol)
   Genes: (L_digitata_M_contig57415_1_1 and L_digitata_M_contig127030_1_1) or (L_digitata_M_contig71501_1_1) or (L_digitata_M_contig116578_1_1)

2. N-acetyl-alpha-D-glucosaminyl-diphospho-ditrans,octacis-undecaprenol 4-epimerase
   α-D-GlcNAc-PP-Und -> α-D-GalNAc-PP-Und  (cytosol)
   Genes: L_digitata_M_contig121751_1_1

3. RXN-14561
   UDP-α-D-galactose + α-D-GalNAc-(1→3)-α-D-GalNAc-PP-Und -> β-D-Gal-(1→3)-α-D-GalNAc-(1→3)-α-D-GalNAc-PP-Und + UDP + H+  (cytosol)
   Genes: (L_digitata_M_contig7702_1_1) or (L_digitata_M_contig7182_7_1) or (L_digitata_M_contig40586_1_1) or (L_digitata_M_contig7182_7_1 and L_digitata_M_contig40586_1_1) or (L_digitata_M_contig72866_1_1 and L_digitata_M_contig136000_1_1 and L_digitata_M_contig73376_1_1)

Genes: L_digitata_M_contig57415_1_1, L_digitata_M_contig127030_1_1, L_digitata_M_contig71501_1_1, L_digitata_M_contig116578_1_1, L_digitata_M_contig7702_1_1, L_digitata_M_contig7182_7_1, L_digitata_M_contig40586_1_1, L_digitata_M_contig72866_1_1, L_digitata_M_contig136000_1_1, L_digitata_M_contig73376_1_1, L_digitata_M_contig121751_1_1

Subsystem: Escherichia coli serotype O:127 O antigen biosynthesis